A KEGG organism pathway
Organism: Streptococcus anginosus SA1 (Prokaryotes > Bacteria > Bacilli > Streptococcus)
The steps and any description are KEGG's general ones. This genome's genes are matched to them by orthology.

Reaction sequence 1:
1. Dimethylallyl diphosphate + Isopentenyl diphosphate => Geranyl diphosphate. Dimethylallyl diphosphate + Isopentenyl diphosphate <=> Diphosphate + Geranyl diphosphate (R01658, EC 2.5.1.1). Catalysed by geranylgeranyl diphosphate synthase, type II: DK43_03020.
2. Geranyl diphosphate + Isopentenyl diphosphate => trans,trans-Farnesyl diphosphate. Geranyl diphosphate + Isopentenyl diphosphate <=> Diphosphate + trans,trans-Farnesyl diphosphate (R02003, EC 2.5.1.10). Catalysed by geranylgeranyl diphosphate synthase, type II: DK43_03020.
3. trans,trans-Farnesyl diphosphate + Isopentenyl diphosphate => Geranylgeranyl diphosphate. trans,trans-Farnesyl diphosphate + Isopentenyl diphosphate <=> Diphosphate + Geranylgeranyl diphosphate (R02061, EC 2.5.1.29). Catalysed by geranylgeranyl diphosphate synthase, type II: DK43_03020.

Reaction sequence 2 (genes listed for only part of it):
1. Acetyl-CoA <=> Acetoacetyl-CoA. 2 Acetyl-CoA <=> CoA + Acetoacetyl-CoA (R00238, EC 2.3.1.9). Catalysed by acetyl-CoA C-acetyltransferase: DK43_05430.
2. Acetoacetyl-CoA + Acetyl-CoA => (S)-3-Hydroxy-3-methylglutaryl-CoA. (S)-3-Hydroxy-3-methylglutaryl-CoA + CoA <=> Acetyl-CoA + H2O + Acetoacetyl-CoA (R01978, EC 2.3.3.10). Catalysed by hydroxymethylglutaryl-CoA synthase: DK43_09275.
3. (S)-3-Hydroxy-3-methylglutaryl-CoA => (R)-Mevalonate. Reaction R02082. No gene is listed for this step.
4. (R)-Mevalonate => (R)-5-Phosphomevalonate. ATP + (R)-Mevalonate <=> ADP + (R)-5-Phosphomevalonate (R02245, EC 2.7.1.36). Catalysed by mevalonate kinase: DK43_09300.
5. (R)-5-Phosphomevalonate => (R)-5-Diphosphomevalonate. ATP + (R)-5-Phosphomevalonate <=> ADP + (R)-5-Diphosphomevalonate (R03245, EC 2.7.4.2). Catalysed by phosphomevalonate kinase: DK43_09290.
6. (R)-5-Diphosphomevalonate => Isopentenyl diphosphate. ATP + (R)-5-Diphosphomevalonate <=> ADP + Orthophosphate + Isopentenyl diphosphate + CO2 (R01121, EC 4.1.1.33). Catalysed by diphosphomevalonate decarboxylase: DK43_09295.
7. Isopentenyl diphosphate <=> Dimethylallyl diphosphate (R01123, EC 5.3.3.2). Catalysed by isopentenyl-diphosphate Delta-isomerase: DK43_09285.

Further reactions:
(S)-3-Hydroxy-3-methylglutaryl-CoA <=> (R)-Mevalonate. (R)-Mevalonate + CoA + 2 NAD+ <=> (S)-3-Hydroxy-3-methylglutaryl-CoA + 2 NADH + 2 H+ (R02081, EC 1.1.1.88). Catalysed by hydroxymethylglutaryl-CoA reductase: DK43_09280.
trans,trans-Farnesyl diphosphate => di-trans,poly-cis-Undecaprenyl diphosphate. trans,trans-Farnesyl diphosphate + 8 Isopentenyl diphosphate <=> di-trans,poly-cis-Undecaprenyl diphosphate + 8 Diphosphate (R06447, EC 2.5.1.31). Catalysed by undecaprenyl diphosphate synthase: DK43_09020.

Name of this pathway: Terpenoid backbone biosynthesis - Streptococcus anginosus SA1
KEGG pathway sans00900
Class: Metabolism > Metabolism of terpenoids and polyketides

Modules complete in this genome:
C10-C20 isoprenoid biosynthesis, bacteria (M00364)
